AGORA2 Bacteroides luti DSM 26991: ROS detoxification
Organism: Bacteroides luti DSM 26991
3 reactions and 7 genes.

- 2 H+ + 2 superoxide -> Hydrogen peroxide + O2 in the cytosol. Superoxide Dismutase (EC 1.15.1.1), encoded by BUC21_RS00815.
- Hydrogen peroxide + Reduced thioredoxin -> 2 H2O + Oxidized thioredoxin in the cytosol. hydrogen peroxide reductase (thioredoxin) (EC 1.11.1.7), encoded by BUC21_RS09320 or BUC21_RS04580 or BUC21_RS02605 or BUC21_RS15650 or BUC21_RS02600.
- 2 Hydrogen peroxide -> 2 H2O + O2 in the cytosol. Hydrogen-Peroxide:Hydrogen-Peroxide Oxidoreductase Ec:1.11.1.6, encoded by BUC21_RS15585.